PlantSEED subsystem: UDP-D-glucuronate, UDP-D-xylose and UDP-D-apiose biosynthesis

Organism: Arabidopsis thaliana. PlantSEED functional roles with their genes and reactions.

UDP-glucose dehydrogenase (EC 1.1.1.22) [cytosol]
  genes: UGD3 (AT5G15490), UGD2 (AT3G29360), UGD1 (AT1G26570), UDG4 (AT5G39320)
  H2O + 2 NAD + UDP-glucose <=> 2 NADH + 3 H+ + UDPglucuronate
UDP-glucuronate decarboxylase (EC 4.1.1.35) [cytosol]
  genes: AUD1 (AT3G62830), UXS3 (AT5G59290), UXS4 (AT2G47650), AXS1 (AT2G27860), AXS2 (AT1G08200), UXS1 (AT3G53520), UXS6 (AT2G28760), UXS5 (AT3G46440)
  H+ + UDPglucuronate => CO2 + UDP-xylose
UDP-sugar pyrophosphorylase (EC 2.7.7.64) [cytosol]
  genes: GlcNAc1pUT2 (AT2G35020), USP (AT5G52560)
  UTP + H+ + beta-L-Arabinose 1-phosphate <=> PPi + UDP-L-ARABINOSE
  PPi + UDPgalacturonate <=> UTP + H+ + D-Galacturonate 1-phosphate
  UTP + H+ + 1-Phospho-alpha-D-glucuronate <=> PPi + UDPglucuronate
UDP-D-apiose synthase (EC 4.1.1.-) [cytosol]
  genes: AXS1 (AT2G27860), AXS2 (AT1G08200)
  H+ + UDPglucuronate <=> CO2 + UDP-apiose
Inositol oxygenase (EC 1.13.99.1) [cytosol, nucleus]
  genes: MIOX1 (AT1G14520), MIOX5 (AT5G56640), MIOX4 (AT4G26260), MIOX2 (AT2G19800)
  O2 + L-Inositol => H2O + H+ + beta-D-Glucuronic acid
Glucuronokinase (EC 2.7.1.43) [cytosol]
  genes: AT5G14470, GLCAK (AT3G01640)
  ATP + beta-D-Glucuronic acid <=> ADP + H+ + 1-Phospho-alpha-D-glucuronate

Class: Carbohydrates

MetaCyc pathways covered: UDP-α-D-xylose biosynthesis; UDP-α-D-glucuronate biosynthesis (from myo-inositol); UDP-D-apiose biosynthesis (from UDP-D-glucuronate)